L-cysteine biosynthesis in Chondromyces apiculatus DSM 436

Class: Amino-acid biosynthesis. Proteins placed by automatic annotation (unreviewed entries).

Sub-pathway: L-cysteine from L-serine
Step 2 of 2: cysteine synthase (EC 2.5.1.47). Genes: CAP_4148 (A0A017TH78)
  O-acetyl-L-serine + hydrogen sulfide = L-cysteine + acetate [RHEA:14829]
